Organism: Mus musculus
Source: Rat Genome Database disease ontology annotations
Evidence codes: ISO sequence orthology

Genes annotated directly (1):
- Ccl2 (C-C motif chemokine ligand 2): ISO PMID:23369970

Further genes annotated to more specific terms (8):
- Trp53 (transformation related protein 53)
- Fcgr4 (Fc receptor, IgG, low affinity IV)
- Mdm2 (MDM2 proto-oncogene)
- Gstp1 (glutathione S-transferase, pi 1)
- Cyp3a13 (cytochrome P450, family 3, subfamily a, polypeptide 13)
- Ace (angiotensin I converting enzyme)
- Mbl2 (mannose-binding lectin (protein C) 2)
- Itpa (inosine triphosphatase (nucleoside triphosphate pyrophosphatase))

Disease: Febrile Neutropenia
Fever accompanied by a significant reduction in the number of NEUTROPHILS.
Identifier: DOID:9008313
Synonyms: Febrile Neutropenias
Parent terms: is a neutropenia
Child terms with annotated genes: Chemotherapy-Induced Febrile Neutropenia (8)
